pentose phosphate pathway (non-oxidative branch)

Organism: Linum usitatissimum
Source: FlaxCyc enzyme list, placed on PMN pathways by enzyme name (computationally predicted pathway/genome database)

Identifier: NONOXIPENT-PWY
Pathway class: Pentose Phosphate Pathways
Part of: pentose phosphate pathway
Linked pathways: D-ribulose 5-phosphate -> pentose phosphate pathway (oxidative branch) I
Evidence in the reference record: experimental

Summary (from the reference record of this pathway):
General Information: The pentose phosphate pathway is an alternative way of oxidizing glucose. This oxidation is coupled with NADPH synthesis. The pathway has two primary reaction sequences: the pentose phosphate pathway (oxidative branch) I and the pentose phosphate pathway (non-oxidative branch). In the former, β-D-glucose 6-phosphate is oxidized to D-ribulose 5-phosphate; this step is the source of reducing equivalents for biosynthesis reactions in the shape of NADPH. The subsequent non-oxidative portion (the branch represented here) represents a series of transaldolase and transketolase reactions, in which D-ribulose 5-phosphate is converted into β-D-fructofuranose 6-phosphate and D-glyceraldehyde 3-phosphate. As a result this pathway is a source of reducing power and is also important for the conversion of hexoses to pentoses. This pathway is usually understood to be cytosolic. However, it was shown in spinach that the complete set of pentose phosphate pathway enzymes could be found in the chloroplasts of leaf cells, whereas only enzymes covering the first two steps of the pathway could be found in the cytosol [PMID 12228497]. Additional information on the pathway and its enzymatic regulation can be found in.

Reaction steps:
1. D-ribulose 5-phosphate <=> D-xylulose 5-phosphate (EC 5.1.3.1; RIBULP3EPIM-RXN)
   enzyme: ribulose-phosphate 3-epimerase, encoded by LUS10001653.G, LUS10019082.G, LUS10019083.G, LUS10015715.G, LUS10021627.G, LUS10032052.G, LUS10035219.G
2. D-ribulose 5-phosphate <=> D-ribose 5-phosphate (EC 5.3.1.6; RIB5PISOM-RXN)
   enzyme: ribose-5-phosphate isomerase, encoded by LUS10017770.G, LUS10009180.G, LUS10009181.G, LUS10026777.G, LUS10036094.G, LUS10015919.G, LUS10032450.G, LUS10042951.G, LUS10008059.G
3. D-ribose 5-phosphate + D-xylulose 5-phosphate <=> D-sedoheptulose 7-phosphate + D-glyceraldehyde 3-phosphate (EC 2.2.1.1; 1TRANSKETO-RXN)
   enzyme: transketolase, encoded by LUS10030283.G, LUS10007839.G, LUS10000789.G, LUS10031708.G, LUS10004750.G, LUS10031128.G
   follows step 1
4. D-sedoheptulose 7-phosphate + D-glyceraldehyde 3-phosphate <=> β-D-fructofuranose 6-phosphate + D-erythrose 4-phosphate (EC 2.2.1.2; TRANSALDOL-RXN)
   enzyme: transaldolase, encoded by LUS10032613.G, LUS10043136.G, LUS10032243.G, LUS10024606.G
5. D-erythrose 4-phosphate + D-xylulose 5-phosphate <=> β-D-fructofuranose 6-phosphate + D-glyceraldehyde 3-phosphate (EC 2.2.1.1; 2TRANSKETO-RXN)
   enzyme: transketolase, encoded by LUS10030283.G, LUS10007839.G, LUS10000789.G, LUS10031708.G, LUS10004750.G, LUS10031128.G

Genes (26): LUS10001653.G, LUS10019082.G, LUS10019083.G, LUS10015715.G, LUS10021627.G, LUS10032052.G, LUS10035219.G, LUS10017770.G, LUS10009180.G, LUS10009181.G, LUS10026777.G, LUS10036094.G, LUS10015919.G, LUS10032450.G, LUS10042951.G, LUS10008059.G, LUS10030283.G, LUS10007839.G, LUS10000789.G, LUS10031708.G, LUS10004750.G, LUS10031128.G, LUS10032613.G, LUS10043136.G, LUS10032243.G, LUS10024606.G
